Pentose phosphate pathway in Caryophanon tenue

Class: Carbohydrate degradation. Proteins placed by automatic annotation (unreviewed entries).

Sub-pathway: D-glyceraldehyde 3-phosphate and beta-D-fructose 6-phosphate from D-ribose 5-phosphate and D-xylulose 5-phosphate (non-oxidative stage)
Step 2 of 3: transaldolase (EC 2.2.1.2). Genes: tal (A6M13_04715, A0A1C0Y843)
  D-sedoheptulose 7-phosphate + D-glyceraldehyde 3-phosphate = D-erythrose 4-phosphate + beta-D-fructose 6-phosphate [RHEA:17053]
